Solute transport > porins
Brachypodium distachyon, MapMan bin assignment (PLAZA 5.0)

Identifier: 24.4
Parent bin: Solute transport
Child terms with annotated genes: Solute transport > porins > voltage-gated anion channel (VDAC) (6); Solute transport > porins > outer membrane porin (OEP21) (1); Solute transport > porins > outer membrane porin (OEP23) (1); Solute transport > porins > outer membrane porin (OEP24) (1); Solute transport > porins > outer membrane porin (OEP37) (2); Solute transport > porins > outer membrane porin (OEP40) (2)

Solute transport > porins > voltage-gated anion channel (VDAC) (6):
LOC100821813 LOC100826801 LOC100828494 LOC100832446 LOC100833321 LOC100842281

Solute transport > porins > outer membrane porin (OEP21) (1):
LOC100833585

Solute transport > porins > outer membrane porin (OEP23) (1):
LOC100831922

Solute transport > porins > outer membrane porin (OEP24) (1):
LOC100834363

Solute transport > porins > outer membrane porin (OEP37) (2):
LOC100845008, LOC100828944

Solute transport > porins > outer membrane porin (OEP40) (2):
LOC100823595 LOC100825556
